Organism: Trochodendron aralioides
Source: MapMan bin assignment (PLAZA 5.0)

Biosynthesis (12):
TAR625G1038, TAR381G1361, TAR375G0203, TAR375G0385, TAR636G1960, TAR381G0598, TAR636G0673, TAR383G0037, TAR623G0566, TAR383G0397, TAR636G0235, TAR633G0848

Modification and degradation (12):
TAR636G0379, TAR376G1098, TAR636G0983, TAR724G0005, TAR629G0166, TAR376G1121, TAR629G2863, TAR628G0845, TAR627G0917, TAR362G0478, TAR628G0186, TAR636G3456

MapMan bin: Cell wall organisation > hemicellulose > heteromannan
Identifier: 21.2.3
Parent bin: Cell wall organisation > hemicellulose
Child terms with annotated genes: Cell wall organisation > hemicellulose > heteromannan > biosynthesis (12); Cell wall organisation > hemicellulose > heteromannan > modification and degradation (12)
